Tetrahydrofolate biosynthesis in Aquisalinus flavus

Class: Cofactor biosynthesis. Proteins placed by automatic annotation (unreviewed entries).

Sub-pathway: 2-amino-4-hydroxy-6-hydroxymethyl-7,8-dihydropteridine diphosphate from 7,8-dihydroneopterin triphosphate
Step 3 of 4: dihydroneopterin aldolase (EC 4.1.2.25). Genes: GCM10011342_14250 (A0A8J2V513)
  7,8-dihydroneopterin = 6-hydroxymethyl-7,8-dihydropterin + glycolaldehyde [RHEA:10540]

Sub-pathway: 7,8-dihydrofolate from 2-amino-4-hydroxy-6-hydroxymethyl-7,8-dihydropteridine diphosphate and 4-aminobenzoate
Step 1 of 2: dihydropteroate synthase (EC 2.5.1.15). Genes: GCM10011342_16510 (A0A8J2V2C0)
  (7,8-dihydropterin-6-yl)methyl diphosphate + 4-aminobenzoate = 7,8-dihydropteroate + diphosphate [RHEA:19949]
Step 2 of 2: tetrahydrofolate synthase (EC 6.3.2.17); dihydrofolate synthase (EC 6.3.2.12). Genes: GCM10011342_26930 (A0A8J2V7A2)
  (6S)-5,6,7,8-tetrahydrofolyl-(gamma-L-Glu)(n) + L-glutamate + ATP = (6S)-5,6,7,8-tetrahydrofolyl-(gamma-L-Glu)(n+1) + ADP + phosphate + H(+) [RHEA:10580]
  7,8-dihydropteroate + L-glutamate + ATP = 7,8-dihydrofolate + ADP + phosphate + H(+) [RHEA:23584]
  (6R)-5,10-methylenetetrahydrofolyl-(gamma-L-Glu)(n) + L-glutamate + ATP = (6R)-5,10-methylenetetrahydrofolyl-(gamma-L-Glu)(n+1) + ADP + phosphate + H(+) [RHEA:51912]
  10-formyltetrahydrofolyl-(gamma-L-Glu)(n) + L-glutamate + ATP = 10-formyltetrahydrofolyl-(gamma-L-Glu)(n+1) + ADP + phosphate + H(+) [RHEA:51904]

Sub-pathway: 5,6,7,8-tetrahydrofolate from 7,8-dihydrofolate
Step 1 of 1: dihydrofolate reductase (EC 1.5.1.3). Genes: folA (GCM10011342_16410, A0A8J2Y6V9)
  (6S)-5,6,7,8-tetrahydrofolate + NADP(+) = 7,8-dihydrofolate + NADPH + H(+) [RHEA:15009]

Not placed at a step:
Other members. Genes: FolK (GCM10011342_09800, A0A8J2Y4U6)
